EMBL GEMs Saccharospirillum impatiens DSM 12546: Histidine metabolism
Organism: Saccharospirillum impatiens DSM 12546
10 reactions and 12 genes.
The model file names no subsystems; reactions are grouped by the subsystem or pathway that their identifiers have in BiGG, VMH, KEGG or MetaCyc, so a group may be only a fragment of its pathway.

1. Phosphoribosylpyrophosphate synthetase, EC 2.7.6.1
   ATP + Alpha-D-Ribose 5-phosphate <=> AMP + H+ + 5-Phospho-alpha-D-ribose 1-diphosphate  (cytosol)
   Genes: WP_028671225.1 or WP_037339444.1

2. ATP phosphoribosyltransferase, EC 2.4.2.17
   ATP + 5-Phospho-alpha-D-ribose 1-diphosphate => Diphosphate + 1-(5-Phosphoribosyl)-ATP  (cytosol)
   Genes: WP_037337154.1

3. Phosphoribosyl-ATP pyrophosphatase, EC 3.6.1.31
   H2O + 1-(5-Phosphoribosyl)-ATP => H+ + Diphosphate + 1-(5-Phosphoribosyl)-AMP  (cytosol)
   Genes: WP_028669686.1 or WP_028670232.1

4. Phosphoribosyl-AMP cyclohydrolase, EC 3.5.4.19
   H2O + 1-(5-Phosphoribosyl)-AMP => 1-(5-Phosphoribosyl)-5-[(5-phosphoribosylamino)methylideneamino]imidazole-4-carboxamide  (cytosol)
   Genes: WP_028669686.1

5. 1-(5-phosphoribosyl)-5-[(5-phosphoribosylamino)methylideneamino)imidazole-4-carboxamide isomerase, EC 5.3.1.16
   1-(5-Phosphoribosyl)-5-[(5-phosphoribosylamino)methylideneamino]imidazole-4-carboxamide <=> 5-[(5-phospho-1-deoxyribulos-1-ylamino)methylideneamino]-1-(5-phosphoribosyl)imidazole-4-carboxamide  (cytosol)
   Genes: WP_028670511.1

6. Imidazole-glycerol-3-phosphate synthase, EC 4.1.3.-
   L-Glutamine + 5-[(5-phospho-1-deoxyribulos-1-ylamino)methylideneamino]-1-(5-phosphoribosyl)imidazole-4-carboxamide => 5-Amino-1-(5-Phospho-D-ribosyl)imidazole-4-carboxamide + D-erythro-1-(Imidazol-4-yl)glycerol 3-phosphate + L-Glutamate + H+  (cytosol)
   Genes: WP_028670512.1 and WP_037338376.1

7. Imidazoleglycerol-phosphate dehydratase, EC 4.2.1.19
   D-erythro-1-(Imidazol-4-yl)glycerol 3-phosphate => H2O + 3-(Imidazol-4-yl)-2-oxopropyl phosphate  (cytosol)
   Genes: WP_028670509.1

8. Histidinol-phosphate transaminase, EC 2.6.1.9
   L-Glutamate + 3-(Imidazol-4-yl)-2-oxopropyl phosphate => 2-Oxoglutarate + L-Histidinol phosphate  (cytosol)
   Genes: WP_028669359.1 or WP_028670989.1

9. Histidinol-phosphatase, EC 3.1.3.15
   H2O + L-Histidinol phosphate => L-Histidinol + Phosphate  (cytosol)

10. Histidinol dehydrogenase, EC 1.1.1.23
   H2O + L-Histidinol + 2 NAD+ => 3 H+ + L-Histidine + 2 NADH  (cytosol)
   Genes: WP_028669360.1

Genes: WP_037337154.1, WP_028669360.1, WP_028669359.1, WP_028670989.1, WP_028670512.1, WP_037338376.1, WP_028670509.1, WP_028669686.1, WP_028670232.1, WP_028670511.1, WP_028671225.1, WP_037339444.1